Lipoic acid metabolism - Desulfovibrio mangrovi
KEGG pathway psyf00785
Organism: Desulfovibrio mangrovi (Prokaryotes > Bacteria > Thermodesulfobacteriota > Desulfovibrio)
Genes are placed on KEGG's reference pathway by orthology. The organism may not use every step.
Only part of this genome's gene assignments is listed here.
Class: Metabolism > Metabolism of cofactors and vitamins

[Lipoic acid biosynthesis, plants and bacteria, octanoyl-ACP => dihydrolipoyl-E2/H (module M00881, complete in this genome)]
1. Octanoyl-[acp] => [Lipoyl-carrier protein E2]-N6-octanoyl-L-lysine. Octanoyl-[acp] + Lipoyl-carrier protein E2 <=> [Lipoyl-carrier protein E2]-N6-octanoyl-L-lysine + Acyl-carrier protein (R12427, EC 2.3.1.181). Catalysed by lipoyl(octanoyl) transferase: lipB (N1030_08860).
2. [Lipoyl-carrier protein E2]-N6-octanoyl-L-lysine => Enzyme N6-(dihydrolipoyl)lysine. [Lipoyl-carrier protein E2]-N6-octanoyl-L-lysine + [Fe-S] cluster scaffold protein carrying a [4Fe-4S]2+ cluster + 2 S-Adenosyl-L-methionine + 2 Reduced [2Fe-2S] ferredoxin + 8 H+ <=> Enzyme N6-(dihydrolipoyl)lysine + [Fe-S] cluster scaffold protein + 2 Hydrogen sulfide + 4 Fe2+ + 2 L-Methionine + 2 5'-Deoxyadenosine + 2 Oxidized [2Fe-2S] ferredoxin (R12423, EC 2.8.1.8). Catalysed by lipoyl synthase: lipA (N1030_08865).
3. From the substrate of step 1: Octanoyl-[acp] => [Glycine cleavage system H]-N6-octanoyl-L-lysine. Octanoyl-[acp] + Glycine cleavage system H <=> [Glycine cleavage system H]-N6-octanoyl-L-lysine + Acyl-carrier protein (R12428, EC 2.3.1.181). Catalysed by lipoyl(octanoyl) transferase: lipB.
4. [Glycine cleavage system H]-N6-octanoyl-L-lysine => Dihydrolipoylprotein. [Glycine cleavage system H]-N6-octanoyl-L-lysine + [Fe-S] cluster scaffold protein carrying a [4Fe-4S]2+ cluster + 2 S-Adenosyl-L-methionine + 2 Reduced [2Fe-2S] ferredoxin + 8 H+ <=> Dihydrolipoylprotein + [Fe-S] cluster scaffold protein + 2 Hydrogen sulfide + 4 Fe2+ + 2 L-Methionine + 2 5'-Deoxyadenosine + 2 Oxidized [2Fe-2S] ferredoxin (R12424, EC 2.8.1.8). Catalysed by lipoyl synthase: lipA.

[Glycine cleavage system (module M00621, complete in this genome)]
1. Glycine + Lipoylprotein <=> [Protein]-S8-aminomethyldihydrolipoyllysine + CO2 (R03425, EC 1.4.4.2). Catalysed by glycine cleavage system P protein (glycine dehydrogenase) subunit 1: gcvPA (N1030_04070); glycine cleavage system P protein (glycine dehydrogenase) subunit 2: gcvPB (N1030_04065).
2. [Protein]-S8-aminomethyldihydrolipoyllysine + Tetrahydrofolate <=> Dihydrolipoylprotein + 5,10-Methylenetetrahydrofolate + Ammonia (R04125, EC 2.1.2.10). Catalysed by glycine cleavage system T protein (aminomethyltransferase): gcvT (N1030_04855).
3. Dihydrolipoylprotein <=> Lipoylprotein. Dihydrolipoylprotein + NAD+ <=> Lipoylprotein + NADH + H+ (R03815, EC 1.8.1.4). Catalysed by dihydrolipoyl dehydrogenase: N1030_04060, lpdA (N1030_13515).
4. From the substrate of step 2: Glycine + Tetrahydrofolate => Ammonia + 5,10-Methylenetetrahydrofolate. Glycine + Tetrahydrofolate + NAD+ <=> 5,10-Methylenetetrahydrofolate + Ammonia + CO2 + NADH + H+ (R01221, EC 1.4.1.27). Catalysed by glycine cleavage system P protein (glycine dehydrogenase) subunit 1: gcvPA; glycine cleavage system P protein (glycine dehydrogenase) subunit 2: gcvPB; dihydrolipoyl dehydrogenase: N1030_04060, lpdA; glycine cleavage system T protein (aminomethyltransferase): gcvT; glycine cleavage system H protein: gcvH (N1030_04075), gcvH (N1030_13520).

[Further reactions]
- Enzyme N6-(dihydrolipoyl)lysine <=> Enzyme N6-(lipoyl)lysine. Enzyme N6-(dihydrolipoyl)lysine + NAD+ <=> Enzyme N6-(lipoyl)lysine + NADH + H+ (R07618, EC 1.8.1.4). Catalysed by dihydrolipoyl dehydrogenase: N1030_04060, lpdA.

[Modules complete in this genome]
- Glycine cleavage system (M00621)
- Pyruvate oxidation, pyruvate => acetyl-CoA (M00307)
- Lipoic acid biosynthesis, plants and bacteria, octanoyl-ACP => dihydrolipoyl-E2/H (M00881)
